Organism: Nitratidesulfovibrio vulgaris str. Hildenborough. Proteins placed by automatic annotation (unreviewed entries).

Member: enoyl-[acyl-carrier-protein] reductase (NADH) (EC 1.3.1.9). Genes: fabI (DVU_0794, Q72DY5)
  a 2,3-saturated acyl-[ACP] + NAD(+) = a (2E)-enoyl-[ACP] + NADH + H(+) [RHEA:10240]
Member: 3-oxoacyl-[acyl-carrier-protein] reductase (EC 1.1.1.100). Genes: fabG (DVU_1206, Q72CS7)
  a (3R)-hydroxyacyl-[ACP] + NADP(+) = a 3-oxoacyl-[ACP] + NADPH + H(+) [RHEA:17397]
Member: beta-ketoacyl-[acyl-carrier-protein] synthase I (EC 2.3.1.41); beta-ketoacyl-[acyl-carrier-protein] synthase II (EC 2.3.1.179). Genes: fabF (DVU_1204, Q72CS9)
  a fatty acyl-[ACP] + malonyl-[ACP] + H(+) = a 3-oxoacyl-[ACP] + holo-[ACP] + CO2 [RHEA:22836]
  (9Z)-hexadecenoyl-[ACP] + malonyl-[ACP] + H(+) = 3-oxo-(11Z)-octadecenoyl-[ACP] + holo-[ACP] + CO2 [RHEA:55040]

Pathway: fatty acid biosynthesis (lipid metabolism) in Nitratidesulfovibrio vulgaris str. Hildenborough.
